FAD biosynthesis in Rouxiella aceris

Class: Cofactor biosynthesis. Proteins placed by automatic annotation (unreviewed entries).

Sub-pathway: FAD from FMN
Step 1 of 1: FAD synthase (EC 2.7.7.2); riboflavin kinase (EC 2.7.1.26). Genes: ribF (GW590_12620, A0A848MKW8)
  FMN + ATP + H(+) = FAD + diphosphate [RHEA:17237]
  riboflavin + ATP = FMN + ADP + H(+) [RHEA:14357]
